A KEGG organism pathway
Organism: Planctopirus ephydatiae (Prokaryotes > Bacteria > Planctomycetota > Planctopirus)
Projected from a reference pathway through KEGG orthologs, so not all of it need apply to this organism.

[Reactions]
  Phenylacetic acid => Phenylacetyl-CoA. ATP + Phenylacetic acid + CoA <=> AMP + Diphosphate + Phenylacetyl-CoA (R02539, EC 6.2.1.30). Catalysed by phenylacetate-CoA ligase: paaK (Spb1_19600).
  Phenylpyruvate <=> L-Phenylalanine. L-Phenylalanine + 2-Oxoglutarate <=> Phenylpyruvate + L-Glutamate (R00694, EC 2.6.1.1, 2.6.1.9). Catalysed by aspartate aminotransferase: Spb1_09030; histidinol-phosphate aminotransferase: hisC (Spb1_00050).
  D-Phenylalanine => Phenylpyruvate. D-Phenylalanine + H2O + Quinone <=> Phenylpyruvate + Ammonia + Hydroquinone (R01374, EC 1.4.5.1). Catalysed by D-amino-acid dehydrogenase: dadA_1 (Spb1_34740).
  L-Phenylalanine => 2-Phenylacetamide. L-Phenylalanine + Oxygen <=> 2-Phenylacetamide + CO2 (R00698, EC 1.11.1.21). Catalysed by catalase-peroxidase: katG (Spb1_25160).

[Compounds on the reference map, across all species]
Pyruvate; Acetyl-CoA; Succinate; L-Phenylalanine; L-Tyrosine; Acetaldehyde; Succinyl-CoA; Fumarate; Phenylpyruvate; trans-Cinnamate; Benzoyl-CoA; Phenylacetyl-CoA; 2-Hydroxy-2,4-pentadienoate; Phenylacetaldehyde; 4-Hydroxyphenylacetate; 3-(2-Hydroxyphenyl)propanoate; trans-2-Hydroxycinnamate; alpha-Oxo-benzeneacetic acid; 3-Oxoadipyl-CoA; D-Phenylalanine; 2-Phenylacetamide; 2-Hydroxy-3-phenylpropenoate; N-Acetyl-L-phenylalanine; 4-Hydroxy-2-oxopentanoate; 3-(2,3-Dihydroxyphenyl)propanoate; Phenylacetylglutamine; 2-Hydroxy-6-oxonona-2,4-diene-1,9-dioate; Phenethylamine; 3-Hydroxyphenylacetate; Phenylacetylglycine; Phenyllactate; Phenylpropanoate; 2-Hydroxyphenylacetate; Phenylethyl alcohol; 2,6-Dihydroxyphenylacetate; Phenylacetic acid; 3-(3-Hydroxyphenyl)propanoic acid; cis-3-(Carboxy-ethyl)-3,5-cyclo-hexadiene-1,2-diol; trans-3-Hydroxycinnamate; cis-3-(3-Carboxyethenyl)-3,5-cyclohexadiene-1,2-diol; trans-2,3-Dihydroxycinnamate; 2-Hydroxy-6-ketononatrienedioate; 5-Carboxy-2-pentenoyl-CoA; (3S)-3-Hydroxyadipyl-CoA; Phenylglyoxylyl-CoA; 3-Oxo-5,6-dehydrosuberyl-CoA; 3-Oxo-5,6-dehydrosuberyl-CoA semialdehyde; 2-Oxepin-2(3H)-ylideneacetyl-CoA; 2-(1,2-Epoxy-1,2-dihydrophenyl)acetyl-CoA

The pathway described above: Phenylalanine metabolism - Planctopirus ephydatiae
KEGG pathway peh00360
Class: Metabolism > Amino acid metabolism

[Related pathways]
  Glycolysis / Gluconeogenesis; Citrate cycle (TCA cycle); Tyrosine metabolism; Phenylalanine, tyrosine and tryptophan biosynthesis
